LPS lipid A biosynthesis in Cardiobacterium hominis ATCC 15826

Class: Bacterial outer membrane biogenesis. Proteins placed by automatic annotation (unreviewed entries).

Member: glucosamine-1-phosphate N-acetyltransferase (EC 2.3.1.157); UDP-N-acetylglucosamine diphosphorylase (EC 2.7.7.23). Genes: glmU (HMPREF0198_1597, C8NAR9)
  alpha-D-glucosamine 1-phosphate + acetyl-CoA = N-acetyl-alpha-D-glucosamine 1-phosphate + CoA + H(+) [RHEA:13725]
  N-acetyl-alpha-D-glucosamine 1-phosphate + UTP + H(+) = UDP-N-acetyl-alpha-D-glucosamine + diphosphate [RHEA:13509]
Member: lipid-A-disaccharide synthase (EC 2.4.1.182). Genes: lpxB (HMPREF0198_2454, C8ND76)
  a lipid X + a UDP-2-N,3-O-bis[(3R)-3-hydroxyacyl]-alpha-D-glucosamine = a lipid A disaccharide + UDP + H(+) [RHEA:67828]
